# Fluorobenzoate degradation - Shewanella psychropiezotolerans
KEGG pathway spsh00364
Organism: Shewanella psychropiezotolerans (Prokaryotes > Bacteria > other Gammaproteobacteria > Shewanella)
Genes are placed on KEGG's reference pathway by orthology. The organism may not use every step.
Only part of this genome's gene assignments is listed here.
Class: Metabolism > Xenobiotics biodegradation and metabolism

Reactions:
  5-Fluoromuconolactone => 2-Maleylacetate. 5-Fluoromuconolactone + H2O <=> 2-Maleylacetate + Hydrofluoric acid (R08120, EC 3.1.1.45). Catalysed by carboxymethylenebutenolidase: FM037_23485.
  4-Fluoromuconolactone => 2-Maleylacetate. 4-Fluoromuconolactone + H2O <=> 2-Maleylacetate + Hydrofluoric acid (R08121, EC 3.1.1.45). Catalysed by carboxymethylenebutenolidase: FM037_23485.
